MapMan bin: Carbohydrate metabolism > starch metabolism > granule initiation
Species: Pisum sativum
Database: MapMan bin assignment (PLAZA 5.0)
Identifier: 3.2.1
Parent bin: Carbohydrate metabolism > starch metabolism
Child terms with annotated genes: Carbohydrate metabolism > starch metabolism > granule initiation > initiation factor (PTST3) (1); Carbohydrate metabolism > starch metabolism > granule initiation > initiation factor (MRC/PII1) (1); Carbohydrate metabolism > starch metabolism > granule initiation > initiation factor (MFP1) (1)

Carbohydrate metabolism > starch metabolism > granule initiation > initiation factor (PTST3) (1):
Psat6g073400

Carbohydrate metabolism > starch metabolism > granule initiation > initiation factor (MRC/PII1) (1):
Psat6g029040

Carbohydrate metabolism > starch metabolism > granule initiation > initiation factor (MFP1) (1):
- Psat7g189080
